Dimethylallyl diphosphate biosynthesis in Aequorivita aquimaris

Class: Isoprenoid biosynthesis. Proteins placed by automatic annotation (unreviewed entries).

Other members. Genes: LS48_14445 (A0A137REI2)
